Clusters of the STRING functional association network
Organism: Faecalicatena contorta
Each line gives the genes, then the name.

CUN93139.1, CUN93164.1, CUO28729.1, CUO93208.1, CUO93233.1 -> Nucleotidyltransferase domain, and HEPN domain
CUO65058.1, CUO65090.1, CUO65115.1, parB_3, CUO65174.1 -> Mixed, incl. Plasmid recombination enzyme, and Transcriptional coactivator p15 (PC4), C-terminal
fabH, fabF, accB, fabZ, accD -> Fatty acid metabolism
CUN86302.1, CUN86346.1, CUO57599.1, CUO57620.1, CUO57649.1, CUO81784.1, CUO81810.1, yoeB, CUP19085.1, spxA, CUP33930.1, CUP33959.1, CUP44995.1 -> Mixed, incl. Toxin-antitoxin system, RelE/ParE toxin domain superfamily, and YefM-like superfamily
CUN86302.1, CUN86346.1, yoeB, CUP19085.1, CUP33930.1, CUP33959.1 -> Toxin-antitoxin system, RelE/ParE toxin domain superfamily, and YefM-like superfamily
CUP36333.1, tehB, CUP36460.1, CUP36486.1, CUP36521.1, CUP36578.1, CUP36612.1, CUP36659.1, CUP36675.1, CUP36708.1 -> Mixed, incl. Protein of unknown function DUF6615, and HNH nuclease
CUP36333.1, tehB, CUP36460.1, CUP36486.1, CUP36521.1 -> Mixed, incl. HNH nuclease, and Regulation of cell communication
CUP36578.1, CUP36612.1, CUP36659.1, CUP36675.1, CUP36708.1 -> Mixed, incl. 5-deoxynucleotidase activity, and Protein of unknown function DUF6615
CUO05428.1, CUO05460.1, CUO05488.1, CUO05527.1, CUO05556.1, CUO05588.1 -> Mostly uncharacterized, incl. Exonuclease activity
CUN72882.1, CUN72908.1, CUN72937.1, immR_2, CUO03954.1, immR_5, CUO05137.1, CUO05169.1, CUO05197.1, CUO05225.1, CUO05258.1, CUO09520.1, CUO09555.1, immR_6, CUO16794.1, CUO18800.1, CUO18836.1, CUO18874.1, immA, CUO18956.1, CUO19037.1, immR_9, CUO35094.1, CUO35119.1, CUO38611.1, immR_11, CUO54299.1, CUO62424.1, CUO62450.1, CUO62487.1, CUO62510.1, CUO62549.1, CUO62575.1, CUO62608.1, CUO62628.1, CUO65704.1, CUO65730.1, CUO66981.1, immR_12, CUO92306.1, CUO92328.1, CUO92347.1, CUO92373.1, CUO92391.1, CUO92416.1, CUO92439.1, CUO97210.1, immR_14, CUP06369.1, CUP12463.1, CUP15067.1, CUP15096.1, CUP18306.1, immR_15, CUP35935.1, CUP42617.1 -> Mixed, incl. Helix-turn-helix XRE-family like proteins, and HipA-like, C-terminal
CUN72882.1, CUN72908.1, CUN72937.1, immR_2, CUO03954.1, immR_5, CUO05137.1, CUO05169.1, CUO05197.1, CUO05225.1, CUO05258.1, CUO09520.1, CUO09555.1, immR_6, CUO16794.1, CUO18800.1, CUO18836.1, CUO18874.1, immA, CUO18956.1, CUO19037.1, immR_9, CUO35094.1, CUO35119.1, CUO38611.1, immR_11, CUO54299.1, CUO65704.1, CUO65730.1, CUO66981.1, immR_12, CUO92306.1, CUO92328.1, CUO92347.1, CUO92373.1, CUO92391.1, CUO92416.1, CUO92439.1, CUO97210.1, immR_14, CUP06369.1, CUP12463.1, CUP15067.1, CUP15096.1, CUP18306.1, immR_15, CUP35935.1, CUP42617.1 -> Mixed, incl. Helix-turn-helix XRE-family like proteins, and HipA-like, C-terminal
CUN72882.1, CUN72908.1, CUN72937.1, immR_2, CUO03954.1, immR_5, CUO05137.1, CUO05169.1, CUO05197.1, CUO05225.1, CUO05258.1, CUO09520.1, CUO09555.1, immR_6, CUO16794.1, CUO18800.1, CUO18836.1, CUO18874.1, immA, CUO18956.1, CUO19037.1, immR_9, CUO35094.1, CUO35119.1, CUO38611.1, immR_11, CUO54299.1, CUO65704.1, CUO65730.1, CUO66981.1, immR_12, CUO97210.1, immR_14, CUP06369.1, CUP12463.1, CUP15067.1, CUP15096.1, CUP18306.1, immR_15, CUP35935.1, CUP42617.1 -> Mixed, incl. Helix-turn-helix XRE-family like proteins, and HipA-like, C-terminal
CUN72882.1, CUN72908.1, CUN72937.1, immR_2, CUO03954.1, CUO09520.1, CUO09555.1, immR_6, CUO16794.1, CUO18800.1, CUO18836.1, CUO18874.1, immA, CUO18956.1, CUO19037.1, immR_9, CUO35094.1, CUO35119.1, CUO38611.1, immR_11, CUO54299.1, CUO65704.1, CUO65730.1, CUO66981.1, immR_12, CUO97210.1, immR_14, CUP06369.1, CUP12463.1, CUP15067.1, CUP15096.1, CUP18306.1, immR_15, CUP35935.1, CUP42617.1 -> Helix-turn-helix XRE-family like proteins, and HipA-like, C-terminal
CUN72882.1, CUN72908.1, CUN72937.1, immR_2, CUO03954.1, CUO09520.1, CUO09555.1, immR_6, CUO16794.1, immR_9, CUO35094.1, CUO35119.1, CUO38611.1, immR_11, CUO54299.1, CUO65704.1, CUO65730.1, CUO66981.1, immR_12, CUO97210.1, immR_14, CUP06369.1, CUP12463.1, CUP15067.1, CUP15096.1, CUP18306.1, immR_15, CUP35935.1, CUP42617.1 -> Helix-turn-helix XRE-family like proteins, and HipA-like, C-terminal
immR_2, CUO03954.1, CUO09520.1, CUO09555.1, immR_6, CUO16794.1, immR_9, CUO35094.1, CUO35119.1, CUO38611.1, immR_11, CUO54299.1, CUO65704.1, CUO65730.1, immR_12, CUO97210.1, CUP12463.1, CUP15067.1, CUP15096.1, CUP18306.1, immR_15, CUP35935.1 -> Helix-turn-helix XRE-family like proteins, and HipA-like, C-terminal
immR_2, CUO03954.1, immR_6, immR_9, CUO38611.1, immR_11, CUO54299.1, immR_12, CUO97210.1, CUP12463.1, CUP18306.1, immR_15, CUP35935.1 -> Helix-turn-helix XRE-family like proteins
immR_2, CUO03954.1, immR_11, immR_12, CUP35935.1 -> Regulation of growth, and Helix-turn-helix XRE-family like proteins
immR_9, CUO38611.1, CUO97210.1, CUP12463.1, immR_15 -> Desulfoferrodoxin, ferrous iron-binding domain superfamily, and Helix-turn-helix XRE-family like proteins
CUO16794.1, CUO65704.1, CUO65730.1, CUP15067.1, CUP15096.1 -> HipA-like, C-terminal, and Helix-turn-helix XRE-family like proteins
CUO18800.1, CUO18836.1, CUO18874.1, immA, CUO18956.1 -> IrrE N-terminal-like domain, and Helix-turn-helix XRE-family like proteins
immR_5, CUO05137.1, CUO05169.1, CUO05197.1, CUO05225.1, CUO05258.1 -> Mixed, incl. Primase, C-terminal 1, and SOS response
CUO92306.1, CUO92328.1, CUO92347.1, CUO92373.1, CUO92391.1, CUO92416.1, CUO92439.1 -> Mixed, incl. IrrE N-terminal-like domain, and Pfam phage integrase family
CUO62424.1, CUO62450.1, CUO62487.1, CUO62510.1, CUO62549.1, CUO62575.1, CUO62608.1, CUO62628.1 -> Mixed, incl. Transcription regulator PadR, N-terminal, and Helix-turn-helix XRE-family like proteins
CUO34849.1, CUO34877.1, immR_10, CUO34934.1, CUO59527.1, CUO59553.1, CUO59600.1, CUO59676.1, CUO59708.1, fdhA -> Mixed, incl. Flavodoxin domain, and Sporulation initiation factor Spo0A C terminal
CUO59553.1, CUO59600.1, CUO59676.1, CUO59708.1, fdhA -> Mixed, incl. Lipid A metabolic process, and Zinc-binding dehydrogenase
CUO58678.1, CUO58695.1, CUP05229.1, CUP05278.1, CUP14002.1, CUP14025.1, CUP14048.1, CUP14077.1 -> Mixed, incl. Protein of unknown function DUF3788, and Bacterial regulatory proteins, tetR family
CUO11286.1, CUO11311.1, mscS, CUO11363.1, CUO11391.1, CUO11427.1, CUO11451.1, CUO11472.1, CUO11500.1, CUO11527.1, CUO11554.1, CUO11579.1, yqbO_1, CUO11640.1, CUO11671.1, CUO11701.1, CUO11730.1, CUO11762.1, CUO11792.1, CUO11819.1, CUO11840.1, CUP20530.1, CUP20555.1, CUP20573.1, CUP20603.1, CUP20629.1, CUP20653.1, CUP20682.1, CUP20694.1, CUP20715.1, CUP20757.1, CUP20792.1, CUP20816.1, CUP20835.1, CUP20863.1, CUP20888.1, CUP24978.1, CUP27778.1, CUP27815.1, CUP27850.1, CUP27879.1, CUP27915.1, CUP27944.1, CUP27966.1, CUP27996.1, CUP28019.1, CUP28058.1, CUP28070.1, CUP28094.1, CUP28121.1, CUP28145.1, CUP28176.1, CUP28197.1 -> Mostly uncharacterized, incl. Viral process, and Bacteriophage A500, Gp15
CUP20530.1, CUP20555.1, CUP20573.1, CUP20603.1, CUP20629.1, CUP20653.1, CUP20682.1, CUP20694.1, CUP20715.1, CUP20757.1, CUP20792.1, CUP20816.1, CUP20835.1, CUP20863.1, CUP20888.1, CUP24978.1, CUP27778.1, CUP27815.1, CUP27850.1, CUP27879.1, CUP27915.1, CUP27944.1, CUP27966.1, CUP27996.1, CUP28019.1, CUP28058.1, CUP28070.1, CUP28094.1, CUP28121.1, CUP28145.1, CUP28176.1, CUP28197.1 -> Mixed, incl. Viral process, and Minor capsid protein
CUP20530.1, CUP20555.1, CUP20573.1, CUP20603.1, CUP24978.1, CUP27778.1, CUP27815.1, CUP27850.1, CUP27879.1, CUP27915.1, CUP27944.1, CUP27966.1, CUP27996.1, CUP28019.1, CUP28058.1, CUP28070.1, CUP28094.1, CUP28121.1, CUP28145.1, CUP28176.1, CUP28197.1 -> Mixed, incl. Viral process, and Phage minor capsid protein 2
CUP27879.1, CUP27944.1, CUP27966.1, CUP27996.1, CUP28019.1, CUP28058.1, CUP28070.1, CUP28121.1, CUP28145.1, CUP28176.1, CUP28197.1 -> Mixed, incl. Viral process, and Minor capsid protein
CUP27944.1, CUP27966.1, CUP27996.1, CUP28019.1, CUP28058.1 -> Mixed, incl. Minor capsid protein, and S-layer protein SbsC, C-terminal domain
CUP28070.1, CUP28121.1, CUP28145.1, CUP28176.1, CUP28197.1 -> Mixed, incl. Domainn of unknown function DUF6673, and Phage tail protein
CUP20530.1, CUP20555.1, CUP20573.1, CUP20603.1, CUP27778.1, CUP27815.1, CUP27850.1, CUP28094.1 -> Mixed, incl. Phage minor capsid protein 2, and Portal protein
CUP20694.1, CUP20715.1, CUP20757.1, CUP20792.1, CUP20816.1 -> Mixed, incl. Minor capsid protein, and Domainn of unknown function DUF6673
CUO11286.1, CUO11311.1, mscS, CUO11363.1, CUO11391.1, CUO11427.1, CUO11451.1, CUO11472.1, CUO11500.1, CUO11527.1, CUO11554.1, CUO11579.1, yqbO_1, CUO11640.1, CUO11671.1, CUO11701.1, CUO11730.1, CUO11762.1, CUO11792.1, CUO11819.1, CUO11840.1 -> Mostly uncharacterized, incl. Entry into host, and Armadillo-type fold
CUO11427.1, CUO11451.1, CUO11472.1, CUO11500.1, CUO11527.1, CUO11554.1, CUO11579.1, yqbO_1, CUO11640.1, CUO11671.1, CUO11701.1, CUO11730.1, CUO11762.1, CUO11792.1 -> Mostly uncharacterized, incl. Entry into host, and Armadillo-type fold
yqbO_1, CUO11640.1, CUO11671.1, CUO11701.1, CUO11762.1 -> Mixed, incl. Armadillo-type fold, and Prophage endopeptidase tail
CUO11427.1, CUO11451.1, CUO11472.1, CUO11527.1, CUO11579.1 -> Mixed, incl. Bacteriophage A500, Gp15, and Phage portal protein, SPP1 Gp6-like
CUO11286.1, CUO11311.1, mscS, CUO11363.1, CUO11391.1 -> Mixed, incl. Regulation of response to stress, and Lipid A metabolic process
CUN95934.1, CUO95180.1, CUP24759.1, CUP24790.1, CUP24813.1, CUP24843.1, CUP24866.1, CUP24888.1, CUP24929.1, CUP24958.1, CUP25010.1, CUP25038.1, CUP25063.1, CUP25092.1, CUP25115.1, CUP25149.1, CUP25181.1, CUP25210.1, CUP25249.1, CUP25269.1, CUP25300.1, CUP25321.1, CUP25347.1, bpr, CUP25415.1, CUP25441.1, CUP25468.1, CUP25502.1, CUP33139.1, CUP33170.1, CUP33201.1, CUP33240.1, CUP33258.1, CUP33292.1, CUP33315.1, CUP33351.1, CUP33387.1, CUP33417.1, CUP33443.1, CUP33477.1, CUP33506.1, CUP33530.1, CUP33566.1, CUP33579.1, CUP33648.1 -> Mostly uncharacterized, incl. Portal protein, SPP1-type, and Phage gp6-like head-tail connector protein
